Organism: Desulfomicrobium orale DSM 12838. Proteins placed by automatic annotation (unreviewed entries).

Sub-pathway: FMN from riboflavin (ATP route)
Step 1 of 1: riboflavin kinase (EC 2.7.1.26); FAD synthase (EC 2.7.7.2). Genes: AXF15_06035 (A0A109W5W5)
  riboflavin + ATP = FMN + ADP + H(+) [RHEA:14357]
  FMN + ATP + H(+) = FAD + diphosphate [RHEA:17237]

Pathway: FMN biosynthesis (cofactor biosynthesis) in Desulfomicrobium orale DSM 12838.
